# Lipid metabolism > fatty acid biosynthesis > fatty acid desaturation

Organism: Chlamydomonas reinhardtii
Source: MapMan bin assignment (PLAZA 5.0)

Lipid metabolism > fatty acid biosynthesis > fatty acid desaturation > electron supply (2):
CHLRE_03g145547v5, CHLRE_16g659350v5

Lipid metabolism > fatty acid biosynthesis > fatty acid desaturation > delta-9 stearoyl-ACP desaturase (3):
- CHLRE_10g458183v5 (uncharacterized protein)
- CHLRE_14g630883v5 (uncharacterized protein)
- CHLRE_17g701700v5 (uncharacterized protein)

Lipid metabolism > fatty acid biosynthesis > fatty acid desaturation > delta-12/delta-15 fatty acid desaturase (FAD2/3/6-8) (4):
CHLRE_17g711150v5, CHLRE_01g038600v5, CHLRE_06g288650v5, CHLRE_13g590500v5

Lipid metabolism > fatty acid biosynthesis > fatty acid desaturation > trans-delta-3-hexadecenoic acid phosphatidylglycerol desaturase (FAD4) (1):
- CHLRE_16g673001v5 (uncharacterized protein)

Lipid metabolism > fatty acid biosynthesis > fatty acid desaturation > delta-7/delta-9 fatty acid desaturase (FAD5/ADS) (4):
- CHLRE_04g217939v5 (uncharacterized protein)
- CHLRE_04g217924v5 (uncharacterized protein)
- CHLRE_09g397250v5 (uncharacterized protein)
- CHLRE_04g217945v5 (uncharacterized protein)

Identifier: 5.1.7
Parent bin: Lipid metabolism > fatty acid biosynthesis
Child terms with annotated genes: Lipid metabolism > fatty acid biosynthesis > fatty acid desaturation > electron supply (2); Lipid metabolism > fatty acid biosynthesis > fatty acid desaturation > delta-9 stearoyl-ACP desaturase (3); Lipid metabolism > fatty acid biosynthesis > fatty acid desaturation > delta-12/delta-15 fatty acid desaturase (FAD2/3/6-8) (4); Lipid metabolism > fatty acid biosynthesis > fatty acid desaturation > trans-delta-3-hexadecenoic acid phosphatidylglycerol desaturase (FAD4) (1); Lipid metabolism > fatty acid biosynthesis > fatty acid desaturation > delta-7/delta-9 fatty acid desaturase (FAD5/ADS) (4)
